# Lipopolysaccharide biosynthesis - Suttonella sp. R2A3
KEGG pathway sutr00540
Organism: Suttonella sp. R2A3 (Prokaryotes > Bacteria > other Gammaproteobacteria > Suttonella)
The steps and any description are KEGG's general ones. This genome's genes are matched to them by orthology.
Class: Metabolism > Glycan biosynthesis and metabolism

KDO2-lipid A biosynthesis, Raetz pathway, LpxL-LpxM type (module M00060, partly present)
1) UDP-N-acetyl-alpha-D-glucosamine => UDP-3-O-(3-hydroxytetradecanoyl)-N-acetylglucosamine. (3R)-3-Hydroxytetradecanoyl-[acyl-carrier protein] + UDP-N-acetyl-alpha-D-glucosamine <=> Acyl-carrier protein + UDP-3-O-(3-hydroxytetradecanoyl)-N-acetylglucosamine (R04567, EC 2.3.1.129). Catalysed by UDP-N-acetylglucosamine acyltransferase: lpxA (L0B52_01425).
2) UDP-3-O-(3-hydroxytetradecanoyl)-N-acetylglucosamine => UDP-3-O-(3-hydroxytetradecanoyl)-D-glucosamine. UDP-3-O-(3-hydroxytetradecanoyl)-N-acetylglucosamine + H2O <=> UDP-3-O-(3-hydroxytetradecanoyl)-D-glucosamine + Acetate (R04587, EC 3.5.1.108). Catalysed by UDP-3-O-[3-hydroxymyristoyl] N-acetylglucosamine deacetylase: lpxC (L0B52_00310).
3) UDP-3-O-(3-hydroxytetradecanoyl)-D-glucosamine => UDP-2,3-bis(3-hydroxytetradecanoyl)glucosamine. UDP-3-O-(3-hydroxytetradecanoyl)-D-glucosamine + (3R)-3-Hydroxytetradecanoyl-[acyl-carrier protein] <=> UDP-2,3-bis(3-hydroxytetradecanoyl)glucosamine + Acyl-carrier protein (R04550, EC 2.3.1.191). Catalysed by UDP-3-O-[3-hydroxymyristoyl] glucosamine N-acyltransferase: lpxD (L0B52_01415).
4) UDP-2,3-bis(3-hydroxytetradecanoyl)glucosamine => Lipid X. UDP-2,3-bis(3-hydroxytetradecanoyl)glucosamine + H2O <=> UMP + Lipid X (R04549, EC 3.6.1.54). Catalysed by UDP-2,3-diacylglucosamine hydrolase: L0B52_06565.
5) UDP-2,3-bis(3-hydroxytetradecanoyl)glucosamine + Lipid X => Lipid A disaccharide. UDP-2,3-bis(3-hydroxytetradecanoyl)glucosamine + Lipid X <=> UDP + Lipid A disaccharide (R04606, EC 2.4.1.182). Catalysed by lipid-A-disaccharide synthase: lpxB (L0B52_01430).
6) Lipid A disaccharide => 2,3,2'3'-Tetrakis(3-hydroxytetradecanoyl)-D-glucosaminyl-1,6-beta-D-glucosamine 1,4'-bisphosphate. ATP + Lipid A disaccharide <=> ADP + 2,3,2'3'-Tetrakis(3-hydroxytetradecanoyl)-D-glucosaminyl-1,6-beta-D-glucosamine 1,4'-bisphosphate (R04657, EC 2.7.1.130). Catalysed by tetraacyldisaccharide 4'-kinase: lpxK (L0B52_00480).
7) 2,3,2'3'-Tetrakis(3-hydroxytetradecanoyl)-D-glucosaminyl-1,6-beta-D-glucosamine 1,4'-bisphosphate => 3-Deoxy-D-manno-octulosonyl-lipid IV(A). 2,3,2'3'-Tetrakis(3-hydroxytetradecanoyl)-D-glucosaminyl-1,6-beta-D-glucosamine 1,4'-bisphosphate + CMP-3-deoxy-D-manno-octulosonate <=> 3-Deoxy-D-manno-octulosonyl-lipid IV(A) + CMP (R04658, EC 2.4.99.12). Catalysed by 3-deoxy-D-manno-octulosonic-acid transferase: L0B52_07350.
8) 3-Deoxy-D-manno-octulosonyl-lipid IV(A) => KDO2-lipid IVA. 3-Deoxy-D-manno-octulosonyl-lipid IV(A) + CMP-3-deoxy-D-manno-octulosonate <=> KDO2-lipid IVA + CMP (R05074, EC 2.4.99.13). Catalysed by 3-deoxy-D-manno-octulosonic-acid transferase: L0B52_07350.
9) KDO2-lipid IVA => Lauroyl-KDO2-lipid IV(A). Dodecanoyl-[acyl-carrier protein] + KDO2-lipid IVA <=> Lauroyl-KDO2-lipid IV(A) + Acyl-carrier protein (R05146, EC 2.3.1.241). Catalysed by Kdo2-lipid IVA lauroyltransferase/acyltransferase: L0B52_01740.
10) Lauroyl-KDO2-lipid IV(A) => KDO2-lipid A. Reaction R05075. No gene is listed for this step.

Further reactions
4'-Dephosphorylated 1-PEtN-KDO-lipid A => H. pylori KDO-lipid A. 4'-Dephosphorylated 1-PEtN-KDO-lipid A + H2O <=> H. pylori KDO-lipid A + (R)-3-(Tetradecanoyloxy)hexadecanoic acid (R12204, EC 3.1.1.-). Catalysed by lipid A 3-O-deacylase: L0B52_09450.
KDO2-lipid A => 3'-O-Deacylated KDO2-lipid A. KDO2-lipid A + H2O <=> 3'-O-Deacylated KDO2-lipid A + (R)-3-(Tetradecanoyloxy)tetradecanoic acid (R12196, EC 3.1.1.-). Catalysed by lipid A 3-O-deacylase: L0B52_09450.
D-Arabinose 5-phosphate => 3-Deoxy-D-manno-octulosonate 8-phosphate. 3-Deoxy-D-manno-octulosonate 8-phosphate + Orthophosphate <=> Phosphoenolpyruvate + D-Arabinose 5-phosphate + H2O (R03254, EC 2.5.1.55). Catalysed by 2-dehydro-3-deoxyphosphooctonate aldolase (KDO 8-P synthase): kdsA (L0B52_02540).
3-Deoxy-D-manno-octulosonate => CMP-3-deoxy-D-manno-octulosonate. CTP + 3-Deoxy-D-manno-octulosonate <=> Diphosphate + CMP-3-deoxy-D-manno-octulosonate (R03351, EC 2.7.7.38). Catalysed by 3-deoxy-manno-octulosonate cytidylyltransferase (CMP-KDO synthetase): kdsB (L0B52_08225).
Octadecanoyl-[acyl-carrier protein] + H. pylori KDO2-lipid IVA <=> Stearoyl-KDO2-lipid IVA + Acyl-carrier protein (R12193, EC 2.3.1.-). Catalysed by Kdo2-lipid IVA lauroyltransferase/acyltransferase: L0B52_01740.
D-Arabinose 5-phosphate <=> D-Ribulose 5-phosphate (R01530, EC 5.3.1.13). Catalysed by arabinose-5-phosphate isomerase: L0B52_00215.
3-Deoxy-D-manno-octulosonyl-lipid IV(A) + CMP-3-deoxy-D-manno-octulosonate <=> Di[3-deoxy-D-manno-octulosonyl]-lipid IV(A) + CMP (R06285, EC 2.4.99.13). Catalysed by 3-deoxy-D-manno-octulosonic-acid transferase: L0B52_07350.

Other genes on the map
L0B52_05515: O-antigen ligase family protein [K02847; EC 2.4.99.26]
L0B52_05535: O-antigen ligase family protein [K02847; EC 2.4.99.26]
